Organism: Populus trichocarpa
Source: MapMan bin assignment (PLAZA 5.0)

Genes assigned to this bin (1):
- LOC7469481 (glutamyl-tRNA reductase-binding protein, chloroplastic)

MapMan bin: Coenzyme metabolism > tetrapyrrol biosynthesis > 5-aminolevulinic acid formation > glutamyl-tRNA reductase regulation > regulatory factor (GluTRBP)
Identifier: 7.12.1.3.2
Parent bin: Coenzyme metabolism > tetrapyrrol biosynthesis > 5-aminolevulinic acid formation > glutamyl-tRNA reductase regulation
